Organism: Monoraphidium neglectum. Proteins placed by automatic annotation (unreviewed entries).

Sub-pathway: L-glutamate from 2-oxoglutarate and L-glutamine (NAD(+) route)
Step 1 of 1: glutamate synthase (NADH) (EC 1.4.1.14). Genes: MNEG_3551 (A0A0D2LCD0)
  2 L-glutamate + NAD(+) = L-glutamine + 2-oxoglutarate + NADH + H(+) [RHEA:13753]

Pathway: L-glutamate biosynthesis via GLT pathway (amino-acid biosynthesis) in Monoraphidium neglectum.
